Organism: Mus musculus
Source: Rat Genome Database disease ontology annotations
Evidence codes: ISO sequence orthology

Genes annotated directly (21):
- Dennd5b (DENN domain containing 5B): ISO from ClinVar PMID:25741868
- Dll1 (delta like canonical Notch ligand 1): ISO from ClinVar PMID:25741868
- Drd4 (dopamine receptor D4): ISO PMID:9280153
- Dync1h1 (dynein cytoplasmic 1 heavy chain 1): ISO from ClinVar PMID:25741868
- Flvcr1 (feline leukemia virus subgroup C cellular receptor 1): ISO from ClinVar PMID:21070897
- Foxp1 (forkhead box P1): ISO from ClinVar PMID:25741868
- Frmd5 (FERM domain containing 5): ISO from ClinVar PMID:25741868
- Gria3 (glutamate receptor, ionotropic, AMPA3 (alpha 3)): ISO from ClinVar PMID:20716669
- Kcnb1 (potassium voltage gated channel, Shab-related subfamily, member 1): ISO from ClinVar PMID:25741868
- Nsd1 (nuclear receptor-binding SET-domain protein 1): ISO from ClinVar PMID:15452385
- Nsd2 (nuclear receptor binding SET domain protein 2): ISO from ClinVar PMID:25741868
- Reln (reelin): ISO from ClinVar PMID:28492532
- Scn2a (sodium channel, voltage-gated, type II, alpha): ISO from ClinVar PMID:27824329
- Sin3a (SIN3 transcription regulator family member A): ISO from ClinVar PMID:25741868
- Snap25 (synaptosomal-associated protein 25): ISO from CTD PMID:17023870
- Spast (spastin): ISO from ClinVar PMID:11039577
- Spred1 (sprouty protein with EVH-1 domain 1, related sequence): ISO from ClinVar PMID:19920235
- Sptbn1 (spectrin beta, non-erythrocytic 1): ISO from ClinVar PMID:25741868
- Stxbp1 (syntaxin binding protein 1): ISO from ClinVar PMID:23708187
- Tcf4 (transcription factor 4): ISO from ClinVar PMID:24126932
- Wars2 (tryptophanyl tRNA synthetase 2 (mitochondrial)): ISO from ClinVar PMID:25741868

Genes annotated directly: ISO from ClinVar (6):
Camk2a, Dyrk1a, Eftud2, Kmt2a, Mast1, Shank1

Disease: Tics
Habitual, repeated, rapid contraction of certain muscles, resulting in stereotyped individualized actions that can be voluntarily suppressed for only brief periods. They often involve the face, vocal cords, neck, and less often the extremities. Examples include repetitive throat clearing, vocalizations, sniffing, pursing the lips, and excessive blinking. Tics tend to be aggravated by emotional stress. When frequent they may interfere with speech and INTERPERSONAL RELATIONS. Conditions which feature frequent and prominent tics as a primary manifestation of disease are referred to as TIC DISORDERS. (From Adams et al., Principles of Neurology, 6th ed, pp109-10)
Identifier: DOID:9007892
Synonyms: Gestural Tic; Gestural Tics; Habit Chorea; Habit Choreas; Habit Spasm; Habit Spasms
Parent terms: is a Dyskinesias
